Klf8
Organism: Rattus norvegicus (translated from human by orthology)
Identifier: A0A8I6ABU7

Regulation collected from pathway and interaction resources:
1. Mapk1 acts on Klf8 [PhosphoSite; PMID 27293988, 30972179]
2. Sp1 (Transcription factor Sp1) activates Klf8 [SPIKE; PMID 18353772]
3. A6JDG0 activates (majority of sources) or inhibits Klf8 [ExTRI, NTNU.Curated, SIGNOR; PMID 18687676]
4. Klf1 induces transcription of Klf8 [ExTRI, NTNU.Curated, SIGNOR; PMID 18687676]
5. Sp1 (Transcription factor Sp1) induces transcription of Klf8 [ARACNe-GTEx, DoRothEA-A, ExTRI, HTRI, HTRIdb, NTNU.Curated, TRRUST, DoRothEA confidence A; PMID 18353772]